Organism: Kalanchoe fedtschenkoi
Source: KfedtschenkoiCyc enzyme list, placed on PMN pathways by enzyme name (computationally predicted pathway/genome database)

Reaction steps:
1. (2E,6E)-farnesyl diphosphate + 3-methylbut-3-en-1-yl diphosphate => geranylgeranyl diphosphate + diphosphate (EC 2.5.1.29)
   enzyme: geranylgeranyl diphosphate synthase, encoded by Kaladp0008s0013, Kaladp0043s0002, Kaladp0016s0220, Kaladp0024s0893, Kaladp0093s0012, Kaladp0060s0105
2. geranylgeranyl diphosphate + NADPH + H+ => dihydrogeranylgeranyl diphosphate + NADP+ (EC 1.3.1)
   enzyme: geranylgeranyl diphosphate reductase, encoded by Kaladp0081s0190, Kaladp0040s0441
3. dihydrogeranylgeranyl diphosphate + NADPH + H+ => tetrahydrogeranylgeranyl diphosphate + NADP+ (EC 1.3.1)
   enzyme: dihydrogeranylgeranyl diphosphate reductase, encoded by Kaladp0081s0190, Kaladp0040s0441
4. tetrahydrogeranylgeranyl diphosphate + NADPH + H+ => phytyl diphosphate + NADP+ (EC 1.3.1)
   enzyme: tetrahydrogeranylgeranyl diphosphate reductase, encoded by Kaladp0081s0190, Kaladp0040s0441
5. chorismate => isochorismate (EC 5.4.4.2)
   enzyme: isochorismate synthase, encoded by Kaladp0048s0913
6. H+ + isochorismate + 2-oxoglutarate => (1R,2S,5S,6S)-2-succinyl-5-enolpyruvyl-6-hydroxycyclohex-3-ene-1-carboxylate + CO2 (EC 2.2.1.9)
   enzyme: 2-succinyl-5-enolpyruvyl-6-hydroxy-3-cyclohexene-1-carboxylate synthase, encoded by Kaladp0476s0015, Kaladp0059s0077
7. (1R,2S,5S,6S)-2-succinyl-5-enolpyruvyl-6-hydroxycyclohex-3-ene-1-carboxylate => (1R,6R)-6-hydroxy-2-succinylcyclohexa-2,4-diene-1-carboxylate + pyruvate (EC 4.2.99.20)
   enzyme: (1R,6R)-2-succinyl-6-hydroxy-2,4-cyclohexadiene-1-carboxylate synthase, encoded by Kaladp0476s0015, Kaladp0059s0077
8. (1R,6R)-6-hydroxy-2-succinylcyclohexa-2,4-diene-1-carboxylate => 2-succinylbenzoate + H2O (EC 4.2.1.113)
   enzyme: o-succinylbenzoate synthase, encoded by Kaladp0476s0015, Kaladp0059s0077
9. 2-succinylbenzoate + coenzyme A + ATP => 4-(2'-carboxyphenyl)-4-oxobutyryl-CoA + AMP + diphosphate (EC 6.2.1.26)
   no enzyme is linked to this step in the database
10. H+ + 4-(2'-carboxyphenyl)-4-oxobutyryl-CoA => 1,4-dihydroxy-2-naphthoyl-CoA + H2O (EC 4.1.3.36)
   enzyme: 1,4-dihydroxy-2-naphthoyl-CoA synthase, encoded by Kaladp0050s0135
11. 1,4-dihydroxy-2-naphthoyl-CoA + H2O => H+ + 1,4-dihydroxy-2-naphthoate + coenzyme A (EC 3.1.2.28)
   enzyme: 1,4-dihydroxy-2-naphthoyl-CoA hydrolase, encoded by Kaladp0090s0081, Kaladp0011s1242, Kaladp1142s0002, Kaladp0476s0015, Kaladp0059s0077, Kaladp0059s0325
12. 1,4-dihydroxy-2-naphthoate + an oxidized electron carrier => 2-carboxy-1,4-naphthoquinone + a reduced two electron carrier
   no enzyme is linked to this step in the database
13. 2-carboxy-1,4-naphthoquinone + phytyl diphosphate + H+ => demethylphylloquinone + diphosphate + CO2 (EC 2.5.1.130)
   enzyme: 1,4-dihydroxy-2-naphthoate phytyltransferase, encoded by Kaladp0607s0038
14. demethylphylloquinone + NADPH + H+ => demethylphylloquinol + NADP+ (EC 1.6.5.12)
   enzyme: demethylphylloquinone dehydrogenase, encoded by Kaladp0024s0477, Kaladp0039s0767
15. S-adenosyl-L-methionine + demethylphylloquinol => phylloquinol + S-adenosyl-L-homocysteine + H+ (EC 2.1.1.329)
   enzyme: demethylphylloquinol methyltransferase, encoded by Kaladp0098s0267, Kaladp0011s1300, Kaladp0060s0021

Genes (22): Kaladp0008s0013, Kaladp0043s0002, Kaladp0016s0220, Kaladp0024s0893, Kaladp0093s0012, Kaladp0060s0105, Kaladp0081s0190, Kaladp0040s0441, Kaladp0048s0913, Kaladp0476s0015, Kaladp0059s0077, Kaladp0050s0135, Kaladp0090s0081, Kaladp0011s1242, Kaladp1142s0002, Kaladp0059s0325, Kaladp0607s0038, Kaladp0024s0477, Kaladp0039s0767, Kaladp0098s0267, Kaladp0011s1300, Kaladp0060s0021

Pathway name: superpathway of phylloquinol biosynthesis

Identifier: PWY-5863
Synonyms: superpathway of phylloquinone biosynthesis
Pathway class: Phylloquinol Biosynthesis
Sub-pathways: geranylgeranyl diphosphate biosynthesis; phytyl diphosphate biosynthesis; 2-carboxy-1,4-naphthoquinol biosynthesis; phylloquinol biosynthesis
Linked pathways: (2E,6E)-farnesyl diphosphate -> trans, trans-farnesyl diphosphate biosynthesis; chorismate -> chorismate biosynthesis I

Summary (from the reference record of this pathway):
General Background: Phylloquinone (vitamin K1, 2-methyl-3-phytyl-1,4-naphthoquinone) acts as the electron transfer cofactor A1 of photosystem I (PS I) in higher plants and cyanobacteria. In non-photosynthetic microbes the very similar compound a menaquinone plays an essential role in several anaerobic electron transport systems [PMID 8626063]. The chemical structure of menaquinone (vitamin K2) exhibits a partly unsaturated side chain consisting most often 7 prenyl units, whereas phylloquinone consists of a mostly saturated phytyl side chain of 4 units [PMID 15686525]. The biosynthesis of phylloquinone was studied in detail in the cyanobacterium Synechocystis sp. PCC 6803 and the genes encoding enzymes of this pathway were identified by comparison with genes encoding enzymes of the menaquinone biosynthetic pathway in Escherichia coli (see menaquinol-8 biosynthesis) [PMID 8626063]. With the isolation and functional confirmation of the homolog genes in Synechocystis encoding for MONOMER-13822, MONOMER-13896 [PMID 10722690], demethylphylloquinol methyltransferase [PMID 11772039], MONOMER-13897 and O-succinylbenzoate synthase, most of the enzymatic steps of the phylloquinone bisoynthesis have been determined and proven to be highly identical with those in the menaquinone biosynthesis. The biosynthesis of certain components of the multienzyme complex PS I (such as phylloquinone) in cyanobacteria and plants have been found to follow analogous routes, including corresponding enzymatic activities, reflecting the phylogenetic origin of PS I in photosynthetic microbes. About this Pathway: The enzymatic steps involved in the biosynthesis of phylloquinone in cyanobacteria and plants are almost identical to the biosynthetic route leading to the microbial complement menaquinone. The discernible step between phylloquinone and menaquinone biosynthesis is the prenylation of 1,4-dihydroxy-2-naphthoate (DHNA). The DHNA phytyltransferase catalyzes the attachment of a C-20 phytyl side chain leading to demethylphylloquinone [PMID 15686525], whereas microbial DHNA prenyltransferases attache a multiprenyl side chain, forming demethylmenaquinones. The length of the side chain varies among different species. It has been found that phylloquinone is not absolutely required for efficient electron transfer in PS I [PMID 10722690]. At least in Synechocystis sp. PCC 6803, benzoquinones such as plastoquinone-9, which usually act as secondary electron acceptors in PS II [PMID 11470786, 15681848], can efficiently replace phylloquinone in the A1-site of PS I as a one-electron cofactor. However, as shown in both Arabidopsis and Synechocystis sp. PCC 6803 mutants, the deficiency of phylloquinone causes distortions in the thylakoid structure of chloroplasts, decreases the content of PS I, and affects the functionality of PS II [PMID 15686525].
